Organism: Calamus simplicifolius
Source: MapMan bin assignment (PLAZA 5.0)

Ent-copalyl diphosphate synthase (2):
CALSI_Maker00036194, CALSI_Maker00050944

Ent-kaurene synthase (1):
CALSI_Maker00041104

Ent-kaurene oxidase (1):
CALSI_Maker00049230

Ent-kaurenoic acid oxidase (4):
CALSI_Maker00036027, CALSI_Maker00036041, CALSI_Maker00036044, CALSI_Maker00036050

20-oxidase (3):
CALSI_Maker00015074, CALSI_Maker00015826, CALSI_Maker00044116

3-oxidase (6):
CALSI_Maker00009129, CALSI_Maker00050236, CALSI_Maker00043322, CALSI_Maker00035695, CALSI_Maker00016847, CALSI_Maker00032977

MapMan bin: Phytohormone action > gibberellin > biosynthesis
Identifier: 11.6.1
Parent bin: Phytohormone action > gibberellin
Child terms with annotated genes: Phytohormone action > gibberellin > biosynthesis > ent-copalyl diphosphate synthase (2); Phytohormone action > gibberellin > biosynthesis > ent-kaurene synthase (1); Phytohormone action > gibberellin > biosynthesis > ent-kaurene oxidase (1); Phytohormone action > gibberellin > biosynthesis > ent-kaurenoic acid oxidase (4); Phytohormone action > gibberellin > biosynthesis > gibberellin 20-oxidase (3); Phytohormone action > gibberellin > biosynthesis > gibberellin 3-oxidase (6)
